Photosynthesis > photophosphorylation > ATP synthase complex > peripheral CF1 subcomplex > subunit delta
Amborella trichopoda, MapMan bin assignment (PLAZA 5.0)

Identifier: 1.1.9.2.4
Parent bin: Photosynthesis > photophosphorylation > ATP synthase complex > peripheral CF1 subcomplex

Genes assigned to this bin (1):
- ATR0605G225
